# Cell wall organisation > cellulose > cellulose synthase complex (CSC) > microtubule-dependent CSC insertion > microtubule-interacting protein (CC)

Organism: Eucalyptus grandis
Source: MapMan bin assignment (PLAZA 5.0)

Genes assigned to this bin (3):
- LOC104447885 (uncharacterized LOC104447885)
- Eucgr.H02051
- LOC104416646 (uncharacterized LOC104416646)

Identifier: 21.1.1.4.1
Parent bin: Cell wall organisation > cellulose > cellulose synthase complex (CSC) > microtubule-dependent CSC insertion
